Organism: Bacillus nakamurai. Proteins placed by automatic annotation (unreviewed entries).

Member: 6-carboxytetrahydropterin synthase (EC 4.1.2.50). Genes: AXI58_06505 (A0A150F2K8)
  7,8-dihydroneopterin 3'-triphosphate + H2O = 6-carboxy-5,6,7,8-tetrahydropterin + triphosphate + acetaldehyde + 2 H(+) [RHEA:27966]
Member: 7-carboxy-7-deazaguanine synthase (EC 4.3.99.3). Genes: queE (AXI58_06510, A0A150F1Y7)
  6-carboxy-5,6,7,8-tetrahydropterin + H(+) = 7-carboxy-7-carbaguanine + NH4(+) [RHEA:27974]
Member: 7-cyano-7-deazaguanine synthase (EC 6.3.4.20). Genes: queC (AXI58_06500, A0A150F287)
  7-carboxy-7-carbaguanine + NH4(+) + 2 ATP = 7-cyano-7-carbaguanine + 2 AMP + 2 diphosphate + 2 H(+) [RHEA:27982]

Pathway: 7-cyano-7-deazaguanine biosynthesis (purine metabolism) in Bacillus nakamurai.
